A KEGG organism pathway
Organism: Halopseudomonas phragmitis (Prokaryotes > Bacteria > other Gammaproteobacteria > Halopseudomonas)
Projected from a reference pathway through KEGG orthologs, so not all of it need apply to this organism.
Only part of this genome's gene assignments is listed here.

## Reactions
- Nitrate <=> Nitrite. Nitrite + Acceptor + H2O <=> Nitrate + Reduced acceptor (R00798, EC 1.7.99.-). Catalysed by assimilatory nitrate reductase catalytic subunit: BVH74_15680.
- Ammonia => L-Glutamine. ATP + L-Glutamate + Ammonia <=> ADP + Orthophosphate + L-Glutamine (R00253, EC 6.3.1.2). Catalysed by glutamine synthetase: BVH74_01815, BVH74_14275.
- L-Glutamate <=> Ammonia. L-Glutamate + NAD+ + H2O <=> 2-Oxoglutarate + Ammonia + NADH + H+ (R00243, EC 1.4.1.2). Catalysed by glutamate dehydrogenase: BVH74_15525.
- L-Glutamate <=> Ammonia. L-Glutamate + NADP+ + H2O <=> 2-Oxoglutarate + Ammonia + NADPH + H+ (R00248, EC 1.4.1.4). Catalysed by glutamate dehydrogenase (NADP+): BVH74_00660.

## Other genes on the map
- BVH74_15395: bicarbonate-binding protein [K15576]

Name of this pathway: Nitrogen metabolism - Halopseudomonas phragmitis
KEGG pathway ppha00910
Class: Metabolism > Energy metabolism

## Modules complete in this genome
- Assimilatory nitrate reduction, nitrate => ammonia (M00531)
